Streptomycin biosynthesis - Quatrionicoccus australiensis
KEGG pathway qau00521
Organism: Quatrionicoccus australiensis (Prokaryotes > Bacteria > Betaproteobacteria > Quatrionicoccus)
Projected from a reference pathway through KEGG orthologs, so not all of it need apply to this organism.
Class: Metabolism > Biosynthesis of other secondary metabolites

Streptomycin is an aminocyclitol-aminoglycoside antibiotic produced by Streptomyces griseus. Streptomycin consists of aminocyclitol (streptidine), 6-deoxyhexose (streptose), and N-methyl-L-glucosamine moieties, which are formed by independent biosynthetic pathways. All of the moieties are derived from D-glucose. The streptidine moiety is synthesized via myo-inositol, which is then oxidized at C-1 and transaminated to give scyllo-inosamine. After phosphorylation, the compound is transamidinated by arginine. The same procedure is repeated at the C-3 position. The streptose moiety is made from D-glucose via a dTDP-glucose pathway. The exact biosynthetic route for the N-methyl-L-glucosamine moiety is unknown, though the biosynthetic gene cluster have been proposed.

dTDP-L-Rha biosynthesis, Glc-1P => dTDP-L-Rha (module M00793, complete in this genome):
1) D-Glucose 1-phosphate => dTDP-glucose. dTTP + D-Glucose 1-phosphate <=> Diphosphate + dTDP-glucose (R02328, EC 2.7.7.24). Catalysed by glucose-1-phosphate thymidylyltransferase: rfbA (KI612_13410), rfbA (KI612_14230).
2) dTDP-glucose => dTDP-4-oxo-6-deoxy-D-glucose. dTDP-glucose <=> dTDP-4-oxo-6-deoxy-D-glucose + H2O (R06513, EC 4.2.1.46). Catalysed by dTDP-glucose 4,6-dehydratase: KI612_04130, rfbB (KI612_13420), rfbB (KI612_14235).
3) dTDP-4-oxo-6-deoxy-D-glucose <=> dTDP-4-dehydro-beta-L-rhamnose (R06514, EC 5.1.3.13). Catalysed by dTDP-4-dehydrorhamnose 3,5-epimerase: rfbC (KI612_13425), rfbC (KI612_14225).
4) dTDP-4-dehydro-beta-L-rhamnose => dTDP-L-rhamnose. dTDP-L-rhamnose + NADP+ <=> dTDP-4-dehydro-beta-L-rhamnose + NADPH + H+ (R02777, EC 1.1.1.133). Catalysed by dTDP-4-dehydrorhamnose reductase: rfbD (KI612_12160), rfbD (KI612_13415).

Further reactions:
D-Glucose 1-phosphate <=> D-Glucose 6-phosphate (R08639, EC 5.4.2.2). Catalysed by phosphoglucomutase: pgm (KI612_13465); phosphomannomutase / phosphoglucomutase: KI612_13345.
1D-myo-Inositol 3-phosphate => myo-Inositol. 1D-myo-Inositol 3-phosphate + H2O <=> myo-Inositol + Orthophosphate (R01187, EC 3.1.3.25). Catalysed by myo-inositol-1(or 4)-monophosphatase: KI612_12905.

Compounds on the reference map, across all species:
D-Glucose; D-Glucose 6-phosphate; D-Glucose 1-phosphate; myo-Inositol; Streptomycin; dTDP-4-dehydro-beta-L-rhamnose; 2,4,6/3,5-Pentahydroxycyclohexanone; dTDP-glucose; Streptidine 6-phosphate; Streptomycin 6-phosphate; 1-Amino-1-deoxy-scyllo-inositol; Dihydrostreptomycin 6-phosphate; 1-Amino-1-deoxy-scyllo-inositol 4-phosphate; 1-Guanidino-1-deoxy-scyllo-inositol 4-phosphate; 1D-1-Guanidino-3-amino-1,3-dideoxy-scyllo-inositol; dTDP-L-rhamnose; dTDP-L-dihydrostreptose; 1D-myo-Inositol 3-phosphate; 1-Guanidino-1-deoxy-scyllo-inositol; 1D-1-Guanidino-1-deoxy-3-dehydro-scyllo-inositol; O-(1->4)-alpha-L-Dihydrostreptosyl-streptidine 6-phosphate; NDP-N-methyl-L-glucosamine; N1-Amidinostreptamine 6-phosphate; dTDP-4-oxo-6-deoxy-D-glucose

Modules complete in this genome:
dTDP-L-Rha biosynthesis, Glc-1P => dTDP-L-Rha (M00793)

Drugs:
Streptomycin (INN)

Related pathways:
Polyketide sugar unit biosynthesis
